Pathway: Homologous recombination - Aurantiacibacter gangjinensis
KEGG pathway egn03440
Organism: Aurantiacibacter gangjinensis (Prokaryotes > Bacteria > Alphaproteobacteria > Aurantiacibacter)
Derived from the reference map by orthology, which does not show that the pathway is active here.
Class: Genetic Information Processing > Replication and repair

[Genes]
- BMF35_a1790: Single-stranded-DNA-specific exonuclease RecJ [K07462; EC 3.1.-.-]
- BMF35_a1085: Single-stranded DNA-binding protein [K03111]
- BMF35_a0129: DNA recombination and repair protein RecF [K03629]
- BMF35_a1463: DNA recombination and repair protein RecO [K03584]
- BMF35_a2381: Recombination protein RecR [K06187]
- BMF35_a1577: RecA protein [K03553]
- BMF35_a0904: DNA polymerase I [K02335; EC 2.7.7.7]
- BMF35_b0030: Holliday junction DNA helicase RuvA [K03550]
- BMF35_b0032: Holliday junction DNA helicase RuvB [K03551; EC 5.6.2.4]
- BMF35_a0359: Crossover junction endodeoxyribonuclease RuvC [K01159; EC 3.1.21.10]
- BMF35_a2075: ATP-dependent DNA helicase RecG [K03655; EC 5.6.2.4]
- BMF35_b0073: putative transcriptional regulator [K03655; EC 5.6.2.4]
- BMF35_a2067: DNA polymerase III alpha subunit [K02337; EC 2.7.7.7]
- BMF35_a1673: DNA polymerase III beta subunit [K02338; EC 2.7.7.7]
- BMF35_a2218: DNA polymerase III subunits gamma and tau [K02343; EC 2.7.7.7]
- BMF35_a0518: DNA polymerase III delta subunit [K02340; EC 2.7.7.7]
- BMF35_a1949: DNA polymerase III delta prime subunit [K02341; EC 2.7.7.7]
- BMF35_a0595: Polymerase epsilon subunit [K02342; EC 2.7.7.7]
- BMF35_a0679: DNA polymerase III epsilon subunit [K02342; EC 2.7.7.7]
- BMF35_a2206: DNA polymerase III epsilon subunit [K02342; EC 2.7.7.7]
- BMF35_a0008: DNA polymerase III chi subunit [K02339; EC 2.7.7.7]
- BMF35_a2294: Helicase PriA essential for oriC/DnaA-independent DNA replication [K04066; EC 5.6.2.4]
